Organism: Thermotoga petrophila RKU-10. Proteins placed by automatic annotation (unreviewed entries).

Sub-pathway: N(2)-acetyl-L-ornithine from L-glutamate
Step 1 of 4: amino-acid N-acetyltransferase (EC 2.3.1.1); glutamate N-acetyltransferase (EC 2.3.1.35). Genes: argJ (Tnap_1032, D2C833)
  L-glutamate + acetyl-CoA = N-acetyl-L-glutamate + CoA + H(+) [RHEA:24292]
  N(2)-acetyl-L-ornithine + L-glutamate = N-acetyl-L-glutamate + L-ornithine [RHEA:15349]
Step 2 of 4: acetylglutamate kinase (EC 2.7.2.8). Genes: argB (Tnap_1031, D2C832)
  N-acetyl-L-glutamate + ATP = N-acetyl-L-glutamyl 5-phosphate + ADP [RHEA:14629]
Step 3 of 4: N-acetyl-gamma-glutamyl-phosphate reductase (EC 1.2.1.38). Genes: argC (Tnap_1033, D2C834)
  N-acetyl-L-glutamate 5-semialdehyde + phosphate + NADP(+) = N-acetyl-L-glutamyl 5-phosphate + NADPH + H(+) [RHEA:21588]
Step 4 of 4: acetylornithine transaminase (EC 2.6.1.11). Genes: argD (Tnap_1030, D2C831)
  N(2)-acetyl-L-ornithine + 2-oxoglutarate = N-acetyl-L-glutamate 5-semialdehyde + L-glutamate [RHEA:18049]

Sub-pathway: carbamoyl phosphate from bicarbonate
Step 1 of 1: carbamoyl-phosphate synthase (glutamine-hydrolyzing) (EC 6.3.5.5). Genes: carA (Tnap_0338, D2C655)
  hydrogencarbonate + L-glutamine + 2 ATP + H2O = carbamoyl phosphate + L-glutamate + 2 ADP + phosphate + 2 H(+) [RHEA:18633]
  L-glutamine + H2O = L-glutamate + NH4(+) [RHEA:15889]
Step 1 of 1: carbamoyl-phosphate synthase (glutamine-hydrolyzing) (EC 6.3.5.5); carbamoyl-phosphate synthase (ammonia) (EC 6.3.4.16). Genes: carB (Tnap_0337, D2C654)
  hydrogencarbonate + L-glutamine + 2 ATP + H2O = carbamoyl phosphate + L-glutamate + 2 ADP + phosphate + 2 H(+) [RHEA:18633]
  hydrogencarbonate + NH4(+) + 2 ATP = carbamoyl phosphate + 2 ADP + phosphate + 2 H(+) [RHEA:18029]

Sub-pathway: L-arginine from L-ornithine and carbamoyl phosphate
Step 2 of 3: argininosuccinate synthase (EC 6.3.4.5). Genes: argG (Tnap_1035, D2C836)
  L-citrulline + L-aspartate + ATP = 2-(N(omega)-L-arginino)succinate + AMP + diphosphate + H(+) [RHEA:10932]

Not placed at a step:
Other members. Genes: argR (Tnap_0166, D2C5N5), Tnap_1034 (D2C835)

Pathway: L-arginine biosynthesis (amino-acid biosynthesis) in Thermotoga petrophila RKU-10.
